Thiamine diphosphate biosynthesis in Corynebacterium gallinarum

Class: Cofactor biosynthesis. Proteins placed by automatic annotation (unreviewed entries).

Sub-pathway: 4-methyl-5-(2-phosphoethyl)-thiazole from 5-(2-hydroxyethyl)-4-methylthiazole
Step 1 of 1: hydroxyethylthiazole kinase (EC 2.7.1.50). Genes: thiM (H9627_13340, A0A8I0HGB3)
  5-(2-hydroxyethyl)-4-methylthiazole + ATP = 4-methyl-5-(2-phosphooxyethyl)-thiazole + ADP + H(+) [RHEA:24212]

Sub-pathway: thiamine phosphate from 4-amino-2-methyl-5-diphosphomethylpyrimidine and 4-methyl-5-(2-phosphoethyl)-thiazole
Step 1 of 1: thiamine phosphate synthase (EC 2.5.1.3). Genes: thiE (H9627_00560, A0A8I0HLQ1)
  4-methyl-5-(2-phosphooxyethyl)-thiazole + 4-amino-2-methyl-5-(diphosphooxymethyl)pyrimidine + H(+) = thiamine phosphate + diphosphate [RHEA:22328]
  2-[(2R,5Z)-2-carboxy-4-methylthiazol-5(2H)-ylidene]ethyl phosphate + 4-amino-2-methyl-5-(diphosphooxymethyl)pyrimidine + 2 H(+) = thiamine phosphate + CO2 + diphosphate [RHEA:47844]
  2-(2-carboxy-4-methylthiazol-5-yl)ethyl phosphate + 4-amino-2-methyl-5-(diphosphooxymethyl)pyrimidine + 2 H(+) = thiamine phosphate + CO2 + diphosphate [RHEA:47848]
Step 1 of 1: thiamine phosphate synthase (EC 2.5.1.3); hydroxymethylpyrimidine kinase (EC 2.7.1.49); phosphooxymethylpyrimidine kinase (EC 2.7.4.7). Genes: thiE (H9627_13335, A0A8I0HL95)
  4-methyl-5-(2-phosphooxyethyl)-thiazole + 4-amino-2-methyl-5-(diphosphooxymethyl)pyrimidine + H(+) = thiamine phosphate + diphosphate [RHEA:22328]
  2-(2-carboxy-4-methylthiazol-5-yl)ethyl phosphate + 4-amino-2-methyl-5-(diphosphooxymethyl)pyrimidine + 2 H(+) = thiamine phosphate + CO2 + diphosphate [RHEA:47848]
  2-[(2R,5Z)-2-carboxy-4-methylthiazol-5(2H)-ylidene]ethyl phosphate + 4-amino-2-methyl-5-(diphosphooxymethyl)pyrimidine + 2 H(+) = thiamine phosphate + CO2 + diphosphate [RHEA:47844]
  4-amino-5-hydroxymethyl-2-methylpyrimidine + ATP = 4-amino-2-methyl-5-(phosphooxymethyl)pyrimidine + ADP + H(+) [RHEA:23096]
  4-amino-2-methyl-5-(phosphooxymethyl)pyrimidine + ATP = 4-amino-2-methyl-5-(diphosphooxymethyl)pyrimidine + ADP [RHEA:19893]

Sub-pathway: thiamine diphosphate from thiamine phosphate
Step 1 of 1: thiamine-phosphate kinase (EC 2.7.4.16). Genes: thiL (H9627_12140, A0A8I0HQD5)
  thiamine phosphate + ATP = thiamine diphosphate + ADP [RHEA:15913]

Not placed at a step:
Member: pyridoxal kinase (EC 2.7.1.35). Genes: thiD (H9627_05170, A0A8I0HPB4)
  pyridoxal + ATP = pyridoxal 5'-phosphate + ADP + H(+) [RHEA:10224]
Member: glycine oxidase (EC 1.4.3.19). Genes: thiO (H9627_00565, A0A8I0HP54)
  glycine + O2 + H2O = glyoxylate + H2O2 + NH4(+) [RHEA:11532]
Member: phosphomethylpyrimidine synthase (EC 4.1.99.17). Genes: thiC (H9627_11980, A0A8I0HR51)
  5-amino-1-(5-phospho-beta-D-ribosyl)imidazole + S-adenosyl-L-methionine = 4-amino-2-methyl-5-(phosphooxymethyl)pyrimidine + CO + 5'-deoxyadenosine + formate + L-methionine + 3 H(+) [RHEA:24840]
Member: thiazole synthase (EC 2.8.1.10). Genes: thiG (H9627_00575, A0A8I0L9P4)
  [ThiS sulfur-carrier protein]-C-terminal-Gly-aminoethanethioate + 2-iminoacetate + 1-deoxy-D-xylulose 5-phosphate = [ThiS sulfur-carrier protein]-C-terminal Gly-Gly + 2-[(2R,5Z)-2-carboxy-4-methylthiazol-5(2H)-ylidene]ethyl phosphate + 2 H2O + H(+) [RHEA:26297]
